A KEGG organism pathway
Organism: Paenibacillus hunanensis (Prokaryotes > Bacteria > Bacilli > Paenibacillus)
Projected from a reference pathway through KEGG orthologs, so not all of it need apply to this organism.

[Interactions and regulation (reference wiring, genes placed by orthology)]
  ptsP activates SK066_06495 [ptsH]/SK066_08300 [ptsH] by phosphorylation.
  SK066_06495 [ptsH]/SK066_08300 [ptsH] activates SK066_00975 [crr], nagE, the complex of SK066_03880 [malX] + SK066_00975 [crr], SK066_13135 [scrA]/SK066_16350 [scrA]/SK066_03865 [scrA], SK066_10330 [bglF] group (SK066_10330 [bglF], SK066_12955 [bglF], SK066_15965 [bglF], SK066_22610 [bglF]), the complex of treP + SK066_00975 [crr], SK066_21655 [mtlA] and ptsG/SK066_08240 [ptsG] by phosphorylation.
  SK066_00975 [crr] is linked to D-Glucose 6-phosphate (relation type not given).
  ptsG/SK066_08240 [ptsG] is linked to D-Glucose 6-phosphate (relation type not given).
  nagE is linked to N-Acetyl-D-glucosamine 6-phosphate (relation type not given).
  The complex of SK066_03880 [malX] + SK066_00975 [crr] is linked to Maltose 6'-phosphate/D-Glucose 6-phosphate (relation type not given).
  SK066_10330 [bglF] group is linked to Arbutin 6-phosphate/Salicin 6-phosphate (relation type not given).
  SK066_13135 [scrA]/SK066_16350 [scrA]/SK066_03865 [scrA] is linked to Sucrose 6-phosphate (relation type not given).
  SK066_00975 [crr] is linked to Arbutin 6-phosphate/Salicin 6-phosphate/6-Phospho-beta-D-glucosyl-(1,4)-D-glucose (relation type not given).
  SK066_00975 [crr] is linked to N-Acetylmuramic acid 6-phosphate (relation type not given).
  The complex of treP + SK066_00975 [crr] is linked to alpha,alpha'-Trehalose 6-phosphate (relation type not given).
  SK066_21655 [mtlA] is linked to D-Mannitol 1-phosphate (relation type not given).
  SK066_06495 [ptsH]/SK066_08300 [ptsH] activates SK066_15795 [fruA]/SK066_15830 [fruA]/SK066_15790 [fruB] by phosphorylation.
  D-Glucose is linked to SK066_00975 [crr] (relation type not given).
  pfkB is linked to beta-D-Fructose 1,6-bisphosphate (relation type not given).
  N-Acetyl-D-glucosamine is linked to nagE (relation type not given).
  Maltose/D-Glucose is linked to the complex of SK066_03880 [malX] + SK066_00975 [crr] (relation type not given).
  D-Glucose/D-Glucoside is linked to ptsG/SK066_08240 [ptsG] (relation type not given).
  Sucrose is linked to SK066_13135 [scrA]/SK066_16350 [scrA]/SK066_03865 [scrA] (relation type not given).
  Arbutin/Salicin is linked to SK066_10330 [bglF] group (relation type not given).
  Arbutin/Salicin/Cellobiose is linked to SK066_00975 [crr] (relation type not given).
  alpha,alpha-Trehalose is linked to the complex of treP + SK066_00975 [crr] (relation type not given).
  N-Acetylmuramate is linked to SK066_00975 [crr] (relation type not given).
  Mannitol is linked to SK066_21655 [mtlA] (relation type not given).

[Genes]
  ptsP (SK066_06500): phosphoenolpyruvate--protein phosphotransferase [K08483; EC 2.7.3.9]
  ptsP (SK066_08245): phosphoenolpyruvate--protein phosphotransferase [K08483; EC 2.7.3.9]
  SK066_06495: HPr family phosphocarrier protein [K02784]
  SK066_08300: HPr family phosphocarrier protein [K02784]
  ptsG (SK066_06490): glucose-specific PTS transporter subunit IIBC [K20118; EC 2.7.1.199]
  SK066_08240: glucose PTS transporter subunit IIA [K20118; EC 2.7.1.199]
  SK066_00975: PTS glucose transporter subunit IIA [K02777; EC 2.7.1.-]
  nagE (SK066_02210): N-acetylglucosamine-specific PTS transporter subunit IIBC [K02804; EC 2.7.1.193]
  SK066_03880: maltose/glucose-specific PTS transporter subunit IIC [K02791; EC 2.7.1.199, 2.7.1.208]
  SK066_13135: sucrose-specific PTS transporter subunit IIBC [K02810; EC 2.7.1.211]
  SK066_16350: PTS transporter subunit EIIC [K02810; EC 2.7.1.211]
  SK066_03865: sucrose-specific PTS transporter subunit IIBC [K02810; EC 2.7.1.211]
  SK066_10330: beta-glucoside-specific PTS transporter subunit IIABC [K02757; EC 2.7.1.-]
  SK066_12955: beta-glucoside-specific PTS transporter subunit IIABC [K02757; EC 2.7.1.-]
  SK066_15965: beta-glucoside-specific PTS transporter subunit IIABC [K02757; EC 2.7.1.-]
  SK066_22610: beta-glucoside-specific PTS transporter subunit IIABC [K02757; EC 2.7.1.-]
  treP (SK066_14690): PTS system trehalose-specific EIIBC component [K02819; EC 2.7.1.201]
  SK066_21655: PTS mannitol transporter subunit IICBA [K02800; EC 2.7.1.197]
  SK066_15795: fructose-specific PTS transporter subunit EIIC [K02770; EC 2.7.1.202]
  SK066_15830: fructose-specific PTS transporter subunit EIIC [K02770; EC 2.7.1.202]
  SK066_15790: PTS sugar transporter subunit IIA [K02768; EC 2.7.1.202]
  pfkB (SK066_15835): 1-phosphofructokinase [K00882; EC 2.7.1.56]

This pathway is Phosphotransferase system (PTS) - Paenibacillus hunanensis.
KEGG pathway phk02060
Class: Environmental Information Processing > Membrane transport
